AGORA2 Enterobacter hormaechei ATCC 49162: Glycine, serine, alanine, and threonine metabolism
Organism: Enterobacter hormaechei ATCC 49162
25 reactions and 42 genes.

1. Aminoacetone:Oxygen Oxidoreductase (Deaminating) (Flavin-Containing), EC 1.4.3.21, 1.4.3.4, 1.4.3.6
   ammonioacetone + H2O + O2 -> Hydrogen peroxide + methylglyoxal + Ammonium  (cytosol)
   Genes: BH712_RS03170

2. O3-acetyl-L-serine:pyrazole 1-(2-amino-2-carboxyethyl)transferase
   O-Acetyl-L-serine + Pyrazole <-> Acetate + beta-Pyrazol-1-ylalanine + H+  (cytosol)
   Genes: kdsA

3. aspartate kinase, irreversible
   L-aspartate + ATP -> 4-Phospho-L-aspartate + ADP  (cytosol)
   Genes: 888063.3.103.peg or 888063.3.1737.peg or 888063.3.2100.peg

4. aspartate-semialdehyde dehydrogenase, EC 1.2.1.11
   L-Aspartate 4-semialdehyde + NADP+ + phosphate <-> 4-Phospho-L-aspartate + H+ + NADPH  (cytosol)
   Genes: 888063.3.3094_2.peg or 888063.3.4085_2.peg

5. Choline sulfate sulfohydrolase, EC 3.1.6.6
   Choline sulfate + H2O -> Choline + H+ + sulfate  (cytosol)
   Genes: BH712_RS04775

6. choline dehydrogenase, EC 1.1.1.-, 1.1.1.1
   Choline + NAD+ -> betaine aldehyde + H+ + NADH  (cytosol)
   Genes: (BH712_RS08005 or betA) or (BH712_RS20275 or BH712_RS01230 or I6L63_RS08900 or ahr or BH712_RS02220)

7. betaine-aldehyde dehydrogenase, EC 1.2.1.8
   betaine aldehyde + H2O + NAD+ -> glycine betaine + 2 H+ + NADH  (cytosol)
   Genes: BH712_RS08000

8. betaine-aldehyde dehydrogenase, EC 1.2.1.8
   betaine aldehyde + H2O + NADP+ -> glycine betaine + 2 H+ + NADPH  (cytosol)
   Genes: BH712_RS08000

9. homoserine dehydrogenase (NADH), EC 1.1.1.3
   L-homoserine + NAD+ <-> L-Aspartate 4-semialdehyde + H+ + NADH  (cytosol)
   Genes: 888063.3.103_1.peg or 888063.3.1737_1.peg

10. homoserine dehydrogenase (NADPH), EC 1.1.1.3
   L-homoserine + NADP+ <-> L-Aspartate 4-semialdehyde + H+ + NADPH  (cytosol)
   Genes: 888063.3.103.peg or 888063.3.1737.peg

11. homoserine kinase, EC 2.7.1.39
   ATP + L-homoserine -> ADP + H+ + O-phosphonato-L-homoserine(2-)  (cytosol)
   Genes: 888063.3.1736_6.peg

12. Threonine Synthase, EC 4.2.3.1
   H2O + O-phosphonato-L-homoserine(2-) -> phosphate + L-threonine  (cytosol)
   Genes: 888063.3.1735.peg

13. Threonine aldolase
   L-threonine -> Acetaldehyde + Glycine  (cytosol)
   Genes: 888063.3.917.peg

14. glycine-cleavage complex, EC 1.4.4.2
   Glycine + H+ + Lipoylprotein -> S-Aminomethyldihydrolipoylprotein + CO2  (cytosol)
   Genes: BH712_RS21860

15. glycine cleavage complex, EC 2.1.2.10
   S-Aminomethyldihydrolipoylprotein + 5,6,7,8-Tetrahydrofolate -> Dihydrolipolprotein + 5,10-Methylenetetrahydrofolate + Ammonium  (cytosol)
   Genes: (BH712_RS21850 and BH712_RS21855) or (purN or BH712_RS16510)

16. glycine-cleavage complex, EC 1.8.1.4
   Dihydrolipolprotein + NAD+ -> H+ + Lipoylprotein + NADH  (cytosol)
   Genes: (BH712_RS21860 and BH712_RS21855) or (unknown gene and BH712_RS21855 and unknown gene) or I6L63_RS02845

17. Glycine Hydroxymethyltransferase, Reversible, EC 2.1.2.1
   L-serine + 5,6,7,8-Tetrahydrofolate <-> Glycine + H2O + 5,10-Methylenetetrahydrofolate  (cytosol)
   Genes: 888063.3.3252.peg

18. glycine C-acetyltransferase irreversible
   Acetyl-CoA + Glycine -> L-2-amino-3-oxobutanoic acid + CoA  (cytosol)
   Genes: 888063.3.4247_4.peg

19. L-threonine dehydrogenase, EC 1.1.1.103
   NAD+ + L-threonine -> L-2-amino-3-oxobutanoic acid + H+ + NADH  (cytosol)
   Genes: 888063.3.4246.peg

20. L-Threonine Deaminase, EC 4.3.1.19
   L-threonine -> 2-Oxobutanoate + Ammonium  (cytosol)
   Genes: 888063.3.3819_2.peg or 888063.3.80_3.peg

21. O-carbamoyl-L-serine ammonia-lyase (decarboxylating; pyruvate-forming)
   H2O + H+ + O-Carbamoyl-L-serine <-> CO2 + 2 Ammonium + Pyruvate  (cytosol)
   Genes: sdaA or I6L63_RS03315

22. 3-Phospho-D-glycerateNAD+ 2-oxidoreductase, EC 1.1.1.95
   3-Phospho-D-glycerate + NAD+ <-> 3-phosphonatooxypyruvate(3-) + H+ + NADH  (cytosol)
   Genes: 888063.3.3616.peg or 888063.3.4152.peg

23. Phosphoserine Transaminase, EC 2.6.1.52
   3-phosphonatooxypyruvate(3-) + L-glutamate -> 2-Oxoglutarate + O-Phospho-L-serine  (cytosol)
   Genes: 888063.3.882_2.peg

24. Phosphoserine Phosphatase (L-Serine), EC 3.1.3.3
   H2O + O-Phospho-L-serine -> phosphate + L-serine  (cytosol)
   Genes: 888063.3.1756_4.peg or 888063.3.3260_6.peg or 888063.3.4147_4.peg

25. d_Serine deaminase, EC 4.3.1.18
   D-serine -> Ammonium + Pyruvate  (cytosol)
   Genes: BH712_RS14405 or dsdA

Genes: BH712_RS03170, kdsA, 888063.3.3094_2.peg, 888063.3.4085_2.peg, 888063.3.103.peg, 888063.3.1737.peg, 888063.3.2100.peg, BH712_RS08000, BH712_RS08005, betA, BH712_RS20275, BH712_RS01230, I6L63_RS08900, ahr, BH712_RS02220, BH712_RS04775, BH712_RS21860, BH712_RS21850, BH712_RS21855, purN, BH712_RS16510, I6L63_RS02845, 888063.3.3252.peg, 888063.3.4247_4.peg, 888063.3.103_1.peg, 888063.3.1737_1.peg, 888063.3.1736_6.peg, sdaA, I6L63_RS03315, 888063.3.3616.peg, 888063.3.4152.peg, 888063.3.882_2.peg, 888063.3.1756_4.peg, 888063.3.3260_6.peg, 888063.3.4147_4.peg, BH712_RS14405, dsdA, 888063.3.917.peg, 888063.3.4246.peg, 888063.3.3819_2.peg, 888063.3.80_3.peg, 888063.3.1735.peg